A KEGG organism pathway
Organism: Erwinia pyri (Prokaryotes > Bacteria > Enterobacteria > Erwinia)
The steps and any description are KEGG's general ones. This genome's genes are matched to them by orthology.

[Reaction sequence 1]
Step 1: Acetyl-CoA <=> Acetyl phosphate. Acetyl-CoA + Orthophosphate <=> CoA + Acetyl phosphate (R00230, EC 2.3.1.8). Catalysed by phosphate acetyltransferase: pta (Q3V30_06645).
Step 2: Acetyl phosphate <=> Acetate. ATP + Acetate <=> ADP + Acetyl phosphate (R00315, EC 2.7.2.1). Catalysed by acetate kinase: ackA (Q3V30_06650).

[Reaction sequence 2 (genes listed for only part of it)]
Step 1: Acetyl-CoA => Pyruvate. Reaction R01196 or R10866. No gene is listed for this step.
Step 2: Pyruvate => Phosphoenolpyruvate. ATP + Pyruvate + H2O <=> AMP + Phosphoenolpyruvate + Orthophosphate (R00199, EC 2.7.9.2). Catalysed by pyruvate, water dikinase: ppsA (Q3V30_09225).
Step 3: Phosphoenolpyruvate => Oxaloacetate. Orthophosphate + Oxaloacetate <=> H2O + Phosphoenolpyruvate + CO2 (R00345, EC 4.1.1.31). Catalysed by phosphoenolpyruvate carboxylase: ppc (Q3V30_20530).
Step 4: Oxaloacetate => (S)-Malate. (S)-Malate + NAD+ <=> Oxaloacetate + NADH + H+ (R00342, EC 1.1.1.37). Catalysed by malate dehydrogenase: mdh (Q3V30_02435).
Step 5: (S)-Malate <=> Fumarate. (S)-Malate <=> Fumarate + H2O (R01082, EC 4.2.1.2). Catalysed by fumarate hydratase D: Q3V30_12920; fumarate hydratase, class I: fumA (Q3V30_08550); fumarate hydratase, class II: fumC (Q3V30_09620).
Step 6: Fumarate <=> Succinate. Quinone + Succinate <=> Hydroquinone + Fumarate (R02164, EC 1.3.5.1). Catalysed by succinate dehydrogenase flavoprotein subunit: sdhA (Q3V30_15015); succinate dehydrogenase iron-sulfur subunit: Q3V30_15010; succinate dehydrogenase cytochrome b subunit: sdhC (Q3V30_15025); succinate dehydrogenase membrane anchor subunit: sdhD (Q3V30_15020); succinate dehydrogenase flavoprotein subunit: frdA (Q3V30_18915); succinate dehydrogenase iron-sulfur subunit: Q3V30_18920; succinate dehydrogenase subunit C: frdC (Q3V30_18925); succinate dehydrogenase subunit D: frdD (Q3V30_18930). Alternatively: Succinate + NAD+ <=> Fumarate + NADH + H+ (R00402, EC 1.3.1.6). Catalysed by fumarate reductase (NADH): Q3V30_08560.
Step 7: Succinate => Succinyl-CoA. ATP + Succinate + CoA <=> ADP + Orthophosphate + Succinyl-CoA (R00405, EC 6.2.1.5). Catalysed by succinyl-CoA synthetase alpha subunit: sucD (Q3V30_14990); succinyl-CoA synthetase beta subunit: sucC (Q3V30_14995).
Step 8: Succinyl-CoA => 2-Oxoglutarate. Reaction R01197. No gene is listed for this step.
Step 9: 2-Oxoglutarate => Isocitrate. Isocitrate + NADP+ <=> 2-Oxoglutarate + CO2 + NADPH + H+ (R00267, EC 1.1.1.42). Catalysed by isocitrate dehydrogenase: icd (Q3V30_08430).
Step 10: Isocitrate => cis-Aconitate. Isocitrate <=> cis-Aconitate + H2O (R01900, EC 4.2.1.3). Catalysed by aconitate hydratase 2 / 2-methylisocitrate dehydratase: acnB (Q3V30_17585); aconitate hydratase A / 2-methylisocitrate dehydratase: acnA (Q3V30_08715), acnA (Q3V30_11025).
Step 11: cis-Aconitate => Citrate. Citrate <=> cis-Aconitate + H2O (R01325, EC 4.2.1.3). Catalysed by aconitate hydratase 2 / 2-methylisocitrate dehydratase: acnB; aconitate hydratase A / 2-methylisocitrate dehydratase: acnA.
Step 12: Citrate => (3S)-Citryl-CoA. Reaction R01322. No gene is listed for this step.
Step 13: (3S)-Citryl-CoA => Oxaloacetate + Acetyl-CoA. Reaction R00354. No gene is listed for this step.

[Further reactions]
* Acetyl-CoA => Malonyl-CoA. ATP + Acetyl-CoA + HCO3- <=> ADP + Orthophosphate + Malonyl-CoA (R00742, EC 6.4.1.2). Catalysed by acetyl-CoA carboxylase, biotin carboxylase subunit: accC (Q3V30_02315); acetyl-CoA carboxylase carboxyl transferase subunit alpha: accA (Q3V30_17215); acetyl-CoA carboxylase carboxyl transferase subunit beta: accD (Q3V30_06575); acetyl-CoA carboxylase biotin carboxyl carrier protein: accB (Q3V30_02320).
* Acetoacetyl-CoA => Acetyl-CoA. 2 Acetyl-CoA <=> CoA + Acetoacetyl-CoA (R00238, EC 2.3.1.9). Catalysed by acetyl-CoA C-acetyltransferase: Q3V30_00450.
* 10-Formyltetrahydrofolate => 5,10-Methenyltetrahydrofolate. 5,10-Methenyltetrahydrofolate + H2O <=> 10-Formyltetrahydrofolate + H+ (R01655, EC 3.5.4.9). Catalysed by methylenetetrahydrofolate dehydrogenase (NADP+) / methenyltetrahydrofolate cyclohydrolase: folD (Q3V30_15865).
* 5,10-Methenyltetrahydrofolate => 5,10-Methylenetetrahydrofolate. 5,10-Methylenetetrahydrofolate + NADP+ <=> 5,10-Methenyltetrahydrofolate + NADPH (R01220, EC 1.5.1.5). Catalysed by methylenetetrahydrofolate dehydrogenase (NADP+) / methenyltetrahydrofolate cyclohydrolase: folD.
* 5,10-Methylenetetrahydrofolate => 5-Methyltetrahydrofolate. 5-Methyltetrahydrofolate + NAD+ <=> 5,10-Methylenetetrahydrofolate + NADH + H+ (R07168, EC 1.5.1.54). Catalysed by methylenetetrahydrofolate reductase (NADH): metF (Q3V30_20535).
* Acetate => Acetyl-CoA. ATP + Acetate + CoA <=> AMP + Diphosphate + Acetyl-CoA (R00235, EC 6.2.1.1). Catalysed by acetyl-CoA synthetase: acs (Q3V30_19185).

[Other genes on the map]
* [EC:4.2.1.2]

The pathway described above: Carbon fixation pathways in prokaryotes - Erwinia pyri
KEGG pathway epi00720
Class: Metabolism > Energy metabolism

[Modules complete in this genome]
* Phosphate acetyltransferase-acetate kinase pathway, acetyl-CoA => acetate (M00579)
